Protein homeostasis > proteolysis > protease inhibitor activities > Serpin protease inhibitor
Salvia bowleyana, MapMan bin assignment (PLAZA 5.0)

Identifier: 19.4.6.1
Parent bin: Protein homeostasis > proteolysis > protease inhibitor activities

Genes assigned to this bin (1):
- SalBow7G1568
